IMP biosynthesis via salvage pathway in Roseibium album

Class: Purine metabolism. Proteins placed by automatic annotation (unreviewed entries).

Sub-pathway: IMP from hypoxanthine
Step 1 of 1: hypoxanthine phosphoribosyltransferase (EC 2.4.2.8). Genes: hpt (LA5096_01254, A0A0M6ZB21)
  GMP + diphosphate = guanine + 5-phospho-alpha-D-ribose 1-diphosphate [RHEA:25424]
  IMP + diphosphate = hypoxanthine + 5-phospho-alpha-D-ribose 1-diphosphate [RHEA:17973]
